Pathway: Mismatch repair - Cavia porcellus (domestic guinea pig)
KEGG pathway cpoc03430
Organism: Cavia porcellus (domestic guinea pig) (Eukaryotes > Animals > Mammals > Rodents)
Derived from the reference map by orthology, which does not show that the pathway is active here.
Class: Genetic Information Processing > Replication and repair

DNA mismatch repair (MMR) is a highly conserved biological pathway that plays a key role in maintaining genomic stability. MMR corrects DNA mismatches generated during DNA replication, thereby preventing mutations from becoming permanent in dividing cells. MMR also suppresses homologous recombination and was recently shown to play a role in DNA damage signaling. Defects in MMR are associated with genome-wide instability, predisposition to certain types of cancer including HNPCC, resistance to certain chemotherapeutic agents, and abnormalities in meiosis and sterility in mammalian systems. The Escherichia coli MMR pathway has been extensively studied and is well characterized. In E. coli, the mismatch-activated MutS-MutL-ATP complex licenses MutH to incise the nearest unmethylated GATC sequence. UvrD and an exonuclease generate a gap. This gap is filled by pol III and DNA ligase. The GATC sites are then methylated by Dam. Several human MMR proteins have been identified based on their homology to E. coli MMR proteins. These include human homologs of MutS and MutL. Although E. coli MutS and MutL proteins are homodimers, human MutS and MutL homologs are heterodimers. The role of hemimethylated dGATC sites as a signal for strand discrimination is not conserved from E. coli to human. Human MMR is presumed to be nick-directed in vivo, and is thought to discriminate daughter and template strands using a strand-specific nick.

Genes:
- Pold1 (100719673): DNA polymerase delta catalytic subunit isoform X1 [K02327; EC 2.7.7.7]
- Pold2 (100727561): DNA polymerase delta subunit 2 isoform X1 [K02328]
- Ssbp1 (100716942): single-stranded DNA-binding protein, mitochondrial [K03111]
- Pold3 (100734598): DNA polymerase delta subunit 3 isoform X1 [K03504]
- Pold4 (100732830): DNA polymerase delta subunit 4 isoform X1 [K03505]
- Pcna (100713865): proliferating cell nuclear antigen [K04802]
- Rpa1 (100716820): replication protein A 70 kDa DNA-binding subunit [K07466]
- Mlh1 (100717848): DNA mismatch repair protein Mlh1 isoform X2 [K08734]
- Msh2 (100724489): DNA mismatch repair protein Msh2 [K08735]
- Msh3 (100730041): DNA mismatch repair protein Msh3 [K08736]
- Msh6 (100725043): LOW QUALITY PROTEIN: DNA mismatch repair protein Msh6 [K08737]
- Mlh3 (100735009): DNA mismatch repair protein Mlh3 isoform X1 [K08739]
- Rpa2 (100721250): replication protein A 32 kDa subunit [K10739]
- Rpa3 (100715065): replication protein A 14 kDa subunit [K10740]
- Exo1 (100714964): exonuclease 1 [K10746; EC 3.1.-.-]
- Lig1 (100734013): DNA ligase 1 [K10747; EC 6.5.1.1, 6.5.1.6, 6.5.1.7]
- Rfc1 (100733981): replication factor C subunit 1 isoform X1 [K10754]
- Rfc2 (100713099): replication factor C subunit 2 [K10755]
- Rfc4 (100729757): replication factor C subunit 4 isoform X1 [K10755]
- Rfc3 (100714795): replication factor C subunit 3 [K10756]
- Rfc5 (100723132): replication factor C subunit 5 isoform X1 [K10756]
- Pms2 (100726203): mismatch repair endonuclease PMS2 [K10858]
